Complex: Predicted complex FLAD1-FSCN3
Organism: Homo sapiens
Complex Portal accession: CPX-22948

Components:
1. FLAD1 (Bifunctional FAD diphosphatase/FAD synthase, UniProt Q8NFF5)
2. FSCN3 (Fascin-3, UniProt Q9NQT6)

hu.MAP: huMAP3_13662.1
Evidence: machine learning method evidence used in automatic assertion (ECO:0008004)